heme a biosynthesis

Organism: Capsicum annuum
Source: CannuumCyc enzyme list, placed on PMN pathways by enzyme name (computationally predicted pathway/genome database)

Identifier: PWY-7856
Pathway class: Heme Biosynthesis
Linked pathways: protoheme -> heme b biosynthesis II (oxygen-independent) -> heme b biosynthesis I (aerobic)
Evidence in the reference record: experimental

Reactions in order:
1. protoheme + (2E,6E)-farnesyl diphosphate + H2O => ferroheme o + diphosphate (EC 2.5.1.141; HEMEOSYN-RXN)
   enzyme: heme o biosynthesis, encoded by CA00g68530, CA05g07310
2. ferroheme o + H2O + an oxidized electron carrier => ferroheme i + a reduced two electron carrier (RXN-18428)
   enzyme: heme a synthase, encoded by CA12g06660
3. ferroheme i + H2O + an oxidized electron carrier => hydroxyferroheme i + a reduced two electron carrier (RXN-18430)
   enzyme: heme a synthase, encoded by CA12g06660
4. hydroxyferroheme i => ferroheme a + H2O (RXN-18431; spontaneous)

Genes (3): CA00g68530, CA05g07310, CA12g06660
